A KEGG organism pathway
Organism: Bacteroides stercoris (Prokaryotes > Bacteria > Bacteroidota > Bacteroides)
Projected from a reference pathway through KEGG orthologs, so not all of it need apply to this organism.

Reaction sequence 1:
(1) 3-Phospho-D-glycerate => 3-Phosphonooxypyruvate. 3-Phospho-D-glycerate + NAD+ <=> 3-Phosphonooxypyruvate + NADH + H+ (R01513, EC 1.1.1.95). Catalysed by D-3-phosphoglycerate dehydrogenase / 2-oxoglutarate reductase: K6V31_01620.
(2) 3-Phosphonooxypyruvate => O-Phospho-L-serine. O-Phospho-L-serine + 2-Oxoglutarate <=> 3-Phosphonooxypyruvate + L-Glutamate (R04173, EC 2.6.1.52). Catalysed by phosphoserine aminotransferase: serC (K6V31_01615).
(3) O-Phospho-L-serine => L-Serine. O-Phospho-L-serine + H2O <=> L-Serine + Orthophosphate (R00582, EC 3.1.3.3). Catalysed by phosphoserine phosphatase: serB (K6V31_03095).

Reaction sequence 2 (genes listed for only part of it):
(1) D-Ribulose 5-phosphate + Formaldehyde => D-arabino-Hex-3-ulose 6-phosphate. Reaction R05338. No gene is listed for this step.
(2) D-arabino-Hex-3-ulose 6-phosphate => D-Fructose 6-phosphate. Reaction R05339. No gene is listed for this step.
(3) D-Fructose 6-phosphate => D-Fructose 1,6-bisphosphate. ATP + D-Fructose 6-phosphate <=> ADP + D-Fructose 1,6-bisphosphate (R00756, EC 2.7.1.11). Catalysed by 6-phosphofructokinase 1: pfkA (K6V31_07395); ATP-dependent phosphofructokinase / diphosphate-dependent phosphofructokinase: K6V31_11260.
(4) D-Fructose 1,6-bisphosphate <=> D-Glyceraldehyde 3-phosphate. D-Fructose 1,6-bisphosphate <=> Glycerone phosphate + D-Glyceraldehyde 3-phosphate (R01068, EC 4.1.2.13). Catalysed by fructose-bisphosphate aldolase, class II: K6V31_05760.

Further reactions:
- Glycine => L-Serine. 5,10-Methylenetetrahydrofolate + Glycine + H2O <=> Tetrahydrofolate + L-Serine (R00945, EC 2.1.2.1). Catalysed by glycine hydroxymethyltransferase: K6V31_02320.
- Hydroxypyruvate => D-Glycerate. D-Glycerate + NAD+ <=> Hydroxypyruvate + NADH + H+ (R01388, EC 1.1.1.29). Catalysed by glycerate dehydrogenase: K6V31_01515.
- 2-Phospho-D-glycerate <=> Phosphoenolpyruvate. 2-Phospho-D-glycerate <=> Phosphoenolpyruvate + H2O (R00658, EC 4.2.1.11). Catalysed by enolase 1/2/3: eno (K6V31_05805).
- Oxaloacetate => (S)-Malate. (S)-Malate + NAD+ <=> Oxaloacetate + NADH + H+ (R00342, EC 1.1.1.37). Catalysed by malate dehydrogenase: K6V31_12380, mdh (K6V31_14085).
- Acetate <=> Acetyl phosphate. ATP + Acetate <=> ADP + Acetyl phosphate (R00315, EC 2.7.2.1). Catalysed by acetate kinase: K6V31_11970.
- Acetyl phosphate <=> Acetyl-CoA. Acetyl-CoA + Orthophosphate <=> CoA + Acetyl phosphate (R00230, EC 2.3.1.8). Catalysed by phosphate acetyltransferase: pta (K6V31_11965).
- Acetate <=> Acetyl-CoA. ATP + Acetate + CoA <=> AMP + Diphosphate + Acetyl-CoA (R00235, EC 6.2.1.1). Catalysed by acetyl-CoA synthetase: K6V31_12195.
- (2R)-3-Sulfolactate => 3-Sulfopyruvate. (2R)-3-Sulfolactate + NAD+ <=> 3-Sulfopyruvate + NADH + H+ (R07136, EC 1.1.1.37). Catalysed by malate dehydrogenase: K6V31_12380, mdh.
- D-Fructose 1,6-bisphosphate => D-Fructose 6-phosphate. D-Fructose 1,6-bisphosphate + H2O <=> D-Fructose 6-phosphate + Orthophosphate (R00762, EC 3.1.3.11). Catalysed by fructose-1,6-bisphosphatase III: K6V31_00890.
- L-Serine => 5,10-Methylenetetrahydromethanopterin. L-Serine + 5,6,7,8-Tetrahydromethanopterin <=> 5,10-Methylenetetrahydromethanopterin + Glycine + H2O (R09099, EC 2.1.2.1). Catalysed by glycine hydroxymethyltransferase: K6V31_02320.
- 2-Phospho-D-glycerate <=> 3-Phospho-D-glycerate (R01518, EC 5.4.2.12). Catalysed by 2,3-bisphosphoglycerate-independent phosphoglycerate mutase: gpmI (K6V31_11515); 2,3-bisphosphoglycerate-independent phosphoglycerate mutase: K6V31_08900.

The pathway described above: Methane metabolism - Bacteroides stercoris
KEGG pathway bste00680
Class: Metabolism > Energy metabolism

Methane is metabolized principally by methanotrophs and methanogens in the global carbon cycle. Methanotrophs consume methane as the only source of carbon, while methanogens produce methane as a metabolic byproduct. Methylotrophs, which are microorganisms that can obtain energy for growth by oxidizing one-carbon compounds, such as methanol and methane, are situated between methanotrophs and methanogens. Methanogens can obtain energy for growth by converting a limited number of substrates to methane under anaerobic conditions. Three types of methanogenic pathways are known: CO2 to methane, methanol to methane, and acetate to methane. Methanogens use 2-mercaptoethanesulfonate (CoM; coenzyme M) as the terminal methyl carrier in methanogenesis and have four enzymes for CoM biosynthesis. Coenzyme B-Coenzyme M heterodisulfide reductase (Hdr), requiring for the final reaction steps of methanogenic pathway, is divided into two types: cytoplasmic HdrABC in most methanogens and membrane-bound HdrED in Methanosarcina species. In methanotrophs and methyltrophs methane is oxidized to form formaldehyde, which is at the diverging point for further oxidation to CO2 for energy source and assimilation for biosynthesis. There are three pathways that convert formaldehyde to C2 or C3 compounds: serine pathway, ribulose monophosphate pathway, and xylulose monophosphate pathway. The first two pathways are found in prokaryotes and the third is found in yeast. As a special case of methylotrophs, various amines can be used as carbon sources in trimethylamine metabolism.

Modules complete in this genome:
- Serine biosynthesis, glycerate-3P => serine (M00020)
